Pentose phosphate pathway in Photobacterium ganghwense

Class: Carbohydrate degradation. Proteins placed by automatic annotation (unreviewed entries).

Sub-pathway: D-ribose 5-phosphate from D-ribulose 5-phosphate (non-oxidative stage)
Step 1 of 1: ribose-5-phosphate isomerase (EC 5.3.1.6). Genes: rpiA (ABT57_18910, A0A0J1H401)
  aldehydo-D-ribose 5-phosphate = D-ribulose 5-phosphate [RHEA:14657]

Sub-pathway: D-glyceraldehyde 3-phosphate and beta-D-fructose 6-phosphate from D-ribose 5-phosphate and D-xylulose 5-phosphate (non-oxidative stage)
Step 2 of 3: transaldolase (EC 2.2.1.2). Genes: tal (ABT57_10535, A0A0J1HDT3)
  D-sedoheptulose 7-phosphate + D-glyceraldehyde 3-phosphate = D-erythrose 4-phosphate + beta-D-fructose 6-phosphate [RHEA:17053]

Sub-pathway: D-ribulose 5-phosphate from D-glucose 6-phosphate (oxidative stage)
Step 1 of 3: glucose-6-phosphate dehydrogenase (NADP(+)) (EC 1.1.1.49); glucose-6-phosphate dehydrogenase [NAD(P)(+)] (EC 1.1.1.363). Genes: zwf (ABT57_02425, A0A0J1HJA2)
  D-glucose 6-phosphate + NADP(+) = 6-phospho-D-glucono-1,5-lactone + NADPH + H(+) [RHEA:15841]
Step 2 of 3: 6-phosphogluconolactonase (EC 3.1.1.31). Genes: pgl (ABT57_02430, A0A0J1KB96)
  6-phospho-D-glucono-1,5-lactone + H2O = 6-phospho-D-gluconate + H(+) [RHEA:12556]
Step 3 of 3: phosphogluconate dehydrogenase (NADP(+)-dependent, decarboxylating) (EC 1.1.1.44). Genes: ABT57_02435 (A0A0J1HJ04)
  6-phospho-D-gluconate + NADP(+) = D-ribulose 5-phosphate + CO2 + NADPH [RHEA:10116]
